Rubisco shunt

Organism: Rosa chinensis
Source: RchinensisCyc enzyme list, placed on PMN pathways by enzyme name (computationally predicted pathway/genome database)

Identifier: PWY-5723
Pathway class: Generation of Precursor Metabolites and Energy
Linked pathways: pyruvate -> pyruvate decarboxylation to acetyl CoA
Evidence in the reference record: computational

Summary (from the reference record of this pathway):
Oil is a major carbon reserve in most plant seeds. Conversion of carbohydrates to oil is generally achieved by glycolysis I (from glucose 6-phosphate) and glycolysis IV (plant cytosol). Pyruvate, the end product of glycolysis, is further decarboxylated to acetyl-CoA, the precursor for fatty acid and oil biosynthesis. However, in the process, one-third of carbon is lost as CO2. An elegant experiment recently reported by Schwender et. al.[PMID 15592419], illustrated the existence of a Rubisco shunt. Comparing to glycolysis, the Rubisco shunt results in an increase of carbon conversion efficiency, yielding 20% more acetyl-CoA with 40% less carbon loss. They further showed that in oilseed rape, the Rubisco shunt is responsible for the production of 37% -75% of phosphoglycerate in the developing embryo. There are three stages in the Rubisco shunt. Stage I is composed of the non-oxidative pentose phosphate pathway (in reverse direction of what is shown in pentose phosphate pathway (non-oxidative branch)), where a series re-arrangement of carbon skeleton converts the six-carbon sugar fructose-6-phosphate to the five-carbon sugar ribulose-5-phosphate. Ribulose-5-phosphate is further converted to ribulose-1,5-bisphosphate. The net change is: 5 fructose-6-phosphate = 6 ribulose-1,5-bisphosphate Stage II is catalyzed by the carboxylase activity of Rubisco, which fixes one molecule CO2 with one molecule ribulose-1,5-bisphosphate yielding two molecules three-carbon phosphoglycerate. The net change is: 6 ribulose-1,5-bisphosphate + 6 CO2 = 12 phosphoglycerate In stage III, phosphoglycerate is converted to pyruvate via the later steps of glycolysis. Pyruvate is further metabolized to acetyl-CoA which fuels fatty acid biosynthesis (fatty acid biosynthesis initiation I and seed oil (diacylglycerol and triacylglycerol biosynthesis) accumulation. The net change is: 12 phosphoglycerate = 12 acetyl-CoA + 12 CO2 Overall, the net carbon stoichiometry via Rubisco shunt is: 5 fructose-6-phosphate = 12 acetyl-CoA + 6 CO2 Comparing to glycolysis: 5 fructose-6-phosphate = 10 acetyl-CoA + 10 CO2 Thus Rubisco shunt allows the conversion of carbohydrate into 20% more acetyl-CoA than glycolysis, and has 40% less carbon loss as CO2. Note that there is no active Calvin-Benson-Bassham cycle following the Rubisco step in developing seeds. This allows the continuation of Rubisco shunt to stage III. The whole pathway is located in the plastid.

Reaction steps:
1. β-D-fructofuranose 6-phosphate + D-glyceraldehyde 3-phosphate <=> D-erythrose 4-phosphate + D-xylulose 5-phosphate (EC 2.2.1.1; 2TRANSKETO-RXN)
   enzyme: transketolase, encoded by RcHm_v2.0_Chr1g0349951
2. β-D-fructofuranose 6-phosphate + D-erythrose 4-phosphate <=> D-sedoheptulose 7-phosphate + D-glyceraldehyde 3-phosphate (EC 2.2.1.2; TRANSALDOL-RXN)
   enzyme: transaldolase, encoded by RcHm_v2.0_Chr6g0254981, RcHm_v2.0_Chr4g0428801, RcHm_v2.0_Chr7g0202331
3. D-sedoheptulose 7-phosphate + D-glyceraldehyde 3-phosphate <=> D-ribose 5-phosphate + D-xylulose 5-phosphate (EC 2.2.1.1; 1TRANSKETO-RXN)
   enzyme: transketolase, encoded by RcHm_v2.0_Chr1g0349951
4. D-ribose 5-phosphate <=> D-ribulose 5-phosphate (EC 5.3.1.6; RIB5PISOM-RXN)
   enzyme: ribose-5-phosphate isomerase, encoded by RcHm_v2.0_Chr4g0445751, RcHm_v2.0_Chr3g0451421, RcHm_v2.0_Chr3g0451931, RcHm_v2.0_Chr7g0217791, RcHm_v2.0_Chr5g0018511, RcHm_v2.0_Chr5g0020921, RcHm_v2.0_Chr3g0472401, RcHm_v2.0_Chr3g0486581, RcHm_v2.0_Chr7g0196901, RcHm_v2.0_Chr4g0414301, RcHm_v2.0_Chr2g0112671, RcHm_v2.0_Chr4g0440871
5. D-xylulose 5-phosphate <=> D-ribulose 5-phosphate (EC 5.1.3.1; RIBULP3EPIM-RXN)
   enzyme: ribulose-phosphate 3-epimerase, encoded by RcHm_v2.0_Chr2g0175221, RcHm_v2.0_Chr7g0181861
   follows step 3
6. D-ribulose 5-phosphate + ATP => H+ + D-ribulose-1,5-bisphosphate + ADP (EC 2.7.1.19; PHOSPHORIBULOKINASE-RXN)
   enzyme: phosphoribulokinase, encoded by RcHm_v2.0_Chr7g0212791
   follows step 4
7. D-ribulose-1,5-bisphosphate + CO2 + H2O => 2 3-phospho-D-glycerate + 2 H+ (EC 4.1.1.39; RIBULOSE-BISPHOSPHATE-CARBOXYLASE-RXN)
   enzyme: ribulose bisphosphate carboxylase, encoded by RcHm_v2.0_CPg0502111, RcHm_v2.0_Chr2g0126111, RcHm_v2.0_Chr5g0043011, RcHm_v2.0_Chr4g0401741, RcHm_v2.0_Chr4g0435151
8. 3-phospho-D-glycerate <=> 2-phospho-D-glycerate (EC 5.4.2.12; 3PGAREARR-RXN)
   enzyme: 2,3-bisphosphoglycerate-independent phosphoglycerate mutase, encoded by RcHm_v2.0_Chr5g0053071, RcHm_v2.0_Chr3g0459381, RcHm_v2.0_Chr5g0071081, RcHm_v2.0_Chr3g0467071, RcHm_v2.0_Chr7g0227841, RcHm_v2.0_Chr6g0301401, RcHm_v2.0_Chr6g0301411, RcHm_v2.0_Chr7g0232491, RcHm_v2.0_Chr4g0406771, RcHm_v2.0_Chr2g0154971, RcHm_v2.0_Chr2g0154981, RcHm_v2.0_Chr2g0154991, RcHm_v2.0_Chr2g0163861
9. 2-phospho-D-glycerate <=> phosphoenolpyruvate + H2O (EC 4.2.1.11; 2PGADEHYDRAT-RXN)
   enzyme: enolase, encoded by RcHm_v2.0_Chr5g0050161, RcHm_v2.0_Chr7g0214251, RcHm_v2.0_Chr5g0067961, RcHm_v2.0_Chr3g0472001, RcHm_v2.0_Chr7g0184181, RcHm_v2.0_Chr3g0496291, RcHm_v2.0_Chr6g0269331, RcHm_v2.0_Chr1g0375091
   follows step 7
10. H+ + phosphoenolpyruvate + ADP => pyruvate + ATP (EC 2.7.1.40; PEPDEPHOS-RXN)
   enzyme: pyruvate kinase, encoded by RcHm_v2.0_Chr5g0044381, RcHm_v2.0_Chr7g0208881, RcHm_v2.0_Chr4g0447231, RcHm_v2.0_Chr1g0379701, RcHm_v2.0_Chr5g0012681, RcHm_v2.0_Chr5g0071261, RcHm_v2.0_Chr5g0024561, RcHm_v2.0_Chr5g0027841, RcHm_v2.0_Chr5g0027851, RcHm_v2.0_Chr3g0471721, RcHm_v2.0_Chr5g0084031, RcHm_v2.0_Chr7g0183001, RcHm_v2.0_Chr6g0247971, RcHm_v2.0_Chr6g0250351, RcHm_v2.0_Chr7g0186671, RcHm_v2.0_Chr1g0322031, RcHm_v2.0_Chr3g0495911, RcHm_v2.0_Chr4g0388881, RcHm_v2.0_Chr4g0397821, RcHm_v2.0_Chr1g0334861, RcHm_v2.0_Chr1g0343391, RcHm_v2.0_Chr2g0162991
   follows step 7

Genes (67): RcHm_v2.0_Chr1g0349951, RcHm_v2.0_Chr6g0254981, RcHm_v2.0_Chr4g0428801, RcHm_v2.0_Chr7g0202331, RcHm_v2.0_Chr4g0445751, RcHm_v2.0_Chr3g0451421, RcHm_v2.0_Chr3g0451931, RcHm_v2.0_Chr7g0217791, RcHm_v2.0_Chr5g0018511, RcHm_v2.0_Chr5g0020921, RcHm_v2.0_Chr3g0472401, RcHm_v2.0_Chr3g0486581, RcHm_v2.0_Chr7g0196901, RcHm_v2.0_Chr4g0414301, RcHm_v2.0_Chr2g0112671, RcHm_v2.0_Chr4g0440871, RcHm_v2.0_Chr2g0175221, RcHm_v2.0_Chr7g0181861, RcHm_v2.0_Chr7g0212791, RcHm_v2.0_CPg0502111, RcHm_v2.0_Chr2g0126111, RcHm_v2.0_Chr5g0043011, RcHm_v2.0_Chr4g0401741, RcHm_v2.0_Chr4g0435151, RcHm_v2.0_Chr5g0053071, RcHm_v2.0_Chr3g0459381, RcHm_v2.0_Chr5g0071081, RcHm_v2.0_Chr3g0467071, RcHm_v2.0_Chr7g0227841, RcHm_v2.0_Chr6g0301401, RcHm_v2.0_Chr6g0301411, RcHm_v2.0_Chr7g0232491, RcHm_v2.0_Chr4g0406771, RcHm_v2.0_Chr2g0154971, RcHm_v2.0_Chr2g0154981, RcHm_v2.0_Chr2g0154991, RcHm_v2.0_Chr2g0163861, RcHm_v2.0_Chr5g0050161, RcHm_v2.0_Chr7g0214251, RcHm_v2.0_Chr5g0067961, RcHm_v2.0_Chr3g0472001, RcHm_v2.0_Chr7g0184181, RcHm_v2.0_Chr3g0496291, RcHm_v2.0_Chr6g0269331, RcHm_v2.0_Chr1g0375091, RcHm_v2.0_Chr5g0044381, RcHm_v2.0_Chr7g0208881, RcHm_v2.0_Chr4g0447231, RcHm_v2.0_Chr1g0379701, RcHm_v2.0_Chr5g0012681, RcHm_v2.0_Chr5g0071261, RcHm_v2.0_Chr5g0024561, RcHm_v2.0_Chr5g0027841, RcHm_v2.0_Chr5g0027851, RcHm_v2.0_Chr3g0471721, RcHm_v2.0_Chr5g0084031, RcHm_v2.0_Chr7g0183001, RcHm_v2.0_Chr6g0247971, RcHm_v2.0_Chr6g0250351, RcHm_v2.0_Chr7g0186671, RcHm_v2.0_Chr1g0322031, RcHm_v2.0_Chr3g0495911, RcHm_v2.0_Chr4g0388881, RcHm_v2.0_Chr4g0397821, RcHm_v2.0_Chr1g0334861, RcHm_v2.0_Chr1g0343391, RcHm_v2.0_Chr2g0162991
